# Monobactam biosynthesis - Oscillatoria nigro-viridis
KEGG pathway oni00261
Organism: Oscillatoria nigro-viridis (Prokaryotes > Bacteria > Cyanobacteriota > Phormidium)
Genes are placed on KEGG's reference pathway by orthology. The organism may not use every step.
Class: Metabolism > Biosynthesis of other secondary metabolites

Monobactams are beta-lactam antibiotics containing a monocyclic beta-lactam nucleus, which is structurally different from penicillin and cephalosporin core structures with another fused ring. This diagram shows biosynthesis of nocardicin A, a naturally occurring monobactam, via the pentapeptide formed by condensation of L-4-hydroxyphenylglycine (L-pHPG), L-arginine and L-serine. Other naturally occurring monobactams are also shown but the biosynthetic pathway is not yet fully characterized. Sulfazecin and other 3-aminomonobactamic acid derivatives are derived from serine or threonine, and tabtoxinine-beta-lactam is a phytotoxin. Aztreonam, a synthetic monobactam originally isolated as SQ 26,180 from Chromobacterium violaceum, is the first clinically used monobactam.

Reactions
L-Aspartate => 4-Phospho-L-aspartate. ATP + L-Aspartate <=> ADP + 4-Phospho-L-aspartate (R00480, EC 2.7.2.4). Catalysed by aspartate kinase: Osc7112_3137.
Sulfate => Adenylyl sulfate. ATP + Sulfate <=> Diphosphate + Adenylyl sulfate (R00529, EC 2.7.7.4). Catalysed by sulfate adenylyltransferase: Osc7112_3571.
Pyruvate + L-Aspartate 4-semialdehyde => (2S,4S)-4-Hydroxy-2,3,4,5-tetrahydrodipicolinate. L-Aspartate 4-semialdehyde + Pyruvate <=> (2S,4S)-4-Hydroxy-2,3,4,5-tetrahydrodipicolinate + H2O (R10147, EC 4.3.3.7). Catalysed by 4-hydroxy-tetrahydrodipicolinate synthase: Osc7112_5779.
(2S,4S)-4-Hydroxy-2,3,4,5-tetrahydrodipicolinate => 2,3,4,5-Tetrahydrodipicolinate. 2,3,4,5-Tetrahydrodipicolinate + NAD+ + H2O <=> (2S,4S)-4-Hydroxy-2,3,4,5-tetrahydrodipicolinate + NADH + H+ (R04198, EC 1.17.1.8). Catalysed by 4-hydroxy-tetrahydrodipicolinate reductase: Osc7112_5581.
(2S,4S)-4-Hydroxy-2,3,4,5-tetrahydrodipicolinate => 2,3,4,5-Tetrahydrodipicolinate. 2,3,4,5-Tetrahydrodipicolinate + NADP+ + H2O <=> (2S,4S)-4-Hydroxy-2,3,4,5-tetrahydrodipicolinate + NADPH + H+ (R04199, EC 1.17.1.8). Catalysed by 4-hydroxy-tetrahydrodipicolinate reductase: Osc7112_5581.

Other genes on the map
Osc7112_5780: aspartate-semialdehyde dehydrogenase [K00133; EC 1.2.1.11]
